EMBL GEMs Idiomarina atlantica MCCC 1A10513: Alternate Carbon Metabolism
Organism: Idiomarina atlantica MCCC 1A10513
50 reactions and 40 genes.
The model file names no subsystems; reactions are grouped by the subsystem or pathway that their identifiers have in BiGG, VMH, KEGG or MetaCyc, so a group may be only a fragment of its pathway.

- 5-Dehydro-D-gluconate + H+ + NADPH <=> D-Gluconate + NADP+ in the cytosol. 5-dehydro-D-gluconate reductase (EC 1.1.1.69), encoded by WP_034732823.1.
- D-Ribulose 5-phosphate <=> D-Arabinose 5-phosphate in the cytosol. Arabinose-5-phosphate isomerase (EC 5.3.1.13), encoded by WP_034731276.1.
- ATP + CoA + Propionate (n-C3:0) => ADP + Phosphate + Propanoyl-CoA in the cytosol. Acetate-CoA ligase (ADP-forming) (EC 6.2.1.13), encoded by WP_034733323.1.
- H2O + Oxaloacetate + Propanoyl-CoA => 2-Methylcitrate + CoA + H+ in the cytosol. 2-methylcitrate synthase (EC 2.3.3.5), encoded by WP_034729927.1.
- 2-Methylcitrate => Cis-2-Methylaconitate + H2O in the cytosol. 2-methylcitrate dehydratase (EC 4.2.1.79), encoded by WP_034729281.1.
- Cis-2-Methylaconitate + H2O <=> Methylisocitrate in the cytosol. 2-methylisocitrate dehydratase (EC 4.2.1.99), encoded by WP_034730136.1 or WP_034730286.1 or WP_034731423.1.
- Methylisocitrate <=> Pyruvate + Succinate in the cytosol. Methylisocitrate lyase (EC 4.1.3.30), encoded by WP_034729929.1.
- Succinyl-CoA + 3-Methylbutanoic acid <=> Succinate + Isovaleryl-CoA in the cytosol. 3-oxoacid CoA-transferase (Succinyl-CoA: 3-methylbutanoate), no gene assigned.
- 4-Methyl-2-oxopentanoate + CoA + Ferredoxin (oxidized form 4:2) <=> CO2 + H+ + Isovaleryl-CoA + Ferredoxin (reduced form 4:2) in the cytosol. 4-methyl-2-oxopentaoate dehydrogenase (ferredoxin), no gene assigned.
- 2-Oxobutanoate + CoA + Ferredoxin (oxidized form 4:2) <=> CO2 + H+ + Propanoyl-CoA + Ferredoxin (reduced form 4:2) in the cytosol. Pyruvate synthase, no gene assigned.
- 3-Methyl-2-oxobutanoate + CoA + Ferredoxin (oxidized form 4:2) <=> CO2 + H+ + Isobutyryl-CoA + Ferredoxin (reduced form 4:2) in the cytosol. 3-methyl-2-oxobutanoate dehydrogenase (ferredoxin), no gene assigned.
- N-acetylmuramate 6-phosphate + H2O => N-Acetyl-D-glucosamine 6-phosphate + D-Lactate in the cytosol. N-acetylmuramate 6-phosphate hydrolase (EC 4.2.1.126), encoded by WP_034733769.1.
- N-Acetyl-D-glucosamine 6-phosphate + H2O => Acetate + D-Glucosamine 6-phosphate in the cytosol. N-acetylglucosamine-6-phosphate deacetylase (EC 3.5.1.25), encoded by WP_034733760.1.
- N-Acetyl-D-mannosamine 6-phosphate <=> N-Acetyl-D-glucosamine 6-phosphate in the cytosol. N-acetylmannosamine 6-phosphate epimerase (EC 5.1.3.9), no gene assigned.
- Methanol + NAD+ <=> Formaldehyde + H+ + NADH in the cytosol. Alcohol dehydrogenase (methanol) (EC 1.1.1.244), encoded by WP_034733364.1.
- D-Glyceraldehyde + H+ + NADH <=> Glycerol + NAD+ in the cytosol. Alcohol dehydrogenase (glycerol) (EC 1.1.1.72), encoded by WP_034731898.1 or WP_034733364.1.
- NAD+ + Butanol <=> Butanal + H+ + NADH in the cytosol. Alcohol dehydrogenase (butanol) (EC 1.1.1, 1.1.1.-), encoded by WP_034733364.1.
- Allantoate + 2 H+ + 2 H2O => CO2 + 2 Ammonium + (-)-Ureidoglycolate in the cytosol. Allantoate amidohydrolase (EC 3.5.3.9), encoded by WP_034733679.1.
- N-Acetyl-D-mannosamine + ATP => N-Acetyl-D-mannosamine 6-phosphate + ADP + H+ in the cytosol. N-acetyl-D-mannosamine kinase (EC 2.7.1.60), no gene assigned.
- D Arabinose <=> D-Ribulose in the cytosol. L-fucose isomerase (EC 5.3.1.3), encoded by WP_034729190.1.
- H2O + Cyclic diguanosine monophosphate => H+ + 5-Phosphoguanylyl(3->5)guanosine in the cytosol. 3,5-cyclic-nucleotide phosphodiesterase, encoded by WP_034730519.1 or WP_034732388.1 or WP_034733447.1 or WP_051986558.1 or WP_051986561.1 or WP_051986660.1 or WP_051986763.1.
- Cytidine + H2O => Cytosine + D-Ribose in the cytosol. Cytidine hydrolase (EC 3.2.2.8), no gene assigned.
- ATP + D-Ribose => ADP + H+ + Alpha-D-Ribose 5-phosphate in the cytosol. Ribokinase (EC 2.7.1.15), encoded by WP_034731463.1.
- Alpha-D-Ribose 1-phosphate <=> Alpha-D-Ribose 5-phosphate in the cytosol. Phosphopentomutase (EC 5.4.2, 5.4.2.2, 5.4.2.7), encoded by WP_034734148.1.
- Diacetylchitobiose-6-phosphate + H2O => N-Acetyl-D-glucosamine + N-Acetyl-D-glucosamine 6-phosphate in the cytosol. Diacetylchitobiose-6-phosphate hydrolase, no gene assigned.
- 2,4-Dihydroxyhept-2-enedioate => Pyruvate + Succinic semialdehyde in the cytosol. 2,4-dihydroxyhept-2-ene-1,7-dioic acid aldolase (EC 4.1.2.52), no gene assigned.
- Butanoyl-CoA + FAD + H2O + NAD+ => Acetoacetyl-CoA + FADH2 + H+ + NADH in the cytosol. Fatty acid oxidation (Butanoyl-CoA ), encoded by WP_034731980.1 and WP_034733512.1.
- H2O + Sucrose 6-phosphate => D-Fructose + D-Glucose 6-phosphate in the cytosol. Beta-fructofuranosidase (EC 3.2.1.26), no gene assigned.
- ATP + D-Fructose => ADP + D-Fructose 6-phosphate + H+ in the cytosol. Hexokinase (D-fructose:ATP) (EC 2.7.1.4), encoded by WP_034731463.1.
- D-Glucose 1-phosphate <=> D-Glucose 6-phosphate in the cytosol. Phosphoglucomutase (EC 5.4.2.5), encoded by WP_034729977.1.
- ATP + D-Fructose 1-phosphate => ADP + D-Fructose 1,6-bisphosphate + H+ in the cytosol. Fructose-1-phosphate kinase (EC 2.7.1.56), no gene assigned.
- Glycerol 2-phosphate + H2O => Glycerol + Phosphate in the cytosol. Glycerol-2-phosphate phosphatase (EC 3.1.3.19), encoded by WP_034731559.1.
- Glycerol 3-phosphate + NADP+ <=> Dihydroxyacetone phosphate + H+ + NADPH in the cytosol. Glycerol-3-phosphate dehydrogenase (NADP) (EC 1.1.1.94), encoded by WP_034733861.1.
- Dihydroxyacetone phosphate + H2O => Dihydroxyacetone + Phosphate in the cytosol. Alkaline phosphatase (EC 3.1.3.2), encoded by WP_081909723.1.
- D-Tagatose 1,6-biphosphate <=> Dihydroxyacetone phosphate + Glyceraldehyde 3-phosphate in the cytosol. Tagatose-bisphosphate aldolase (EC 4.1.2.40), no gene assigned.
- ATP + D-Galactose <=> ADP + Alpha-D-Galactose 1-phosphate + H+ in the cytosol. Galactokinase (EC 2.7.1.6), no gene assigned.
- Alpha-D-Galactose 1-phosphate + UDPglucose <=> D-Glucose 1-phosphate + UDPgalactose in the cytosol. UDPglucose--hexose-1-phosphate uridylyltransferase (EC 2.7.7.12), no gene assigned.
- UDPglucose <=> UDPgalactose in the cytosol. UDPglucose 4-epimerase (EC 5.1.3.2), encoded by WP_034734351.1 or WP_051986606.1 or WP_081909822.1.
- Beta D-Galactose => D-Galactose in the periplasm. Aldose-1-epimerase (EC 5.1.3.3), encoded by WP_034734372.1.
- H2O + Lactose => D-Galactose + D-Glucose in the periplasm. B-galactosidase (EC 3.2.1.23), encoded by WP_034729782.1.
- H+ + L-Lactaldehyde + NADH <=> (S)-Propane-1,2-diol + NAD+ in the cytosol. Lacaldehyde reductase (S-propane-1,2-diol forming) (EC 1.1.1.77), encoded by WP_034732240.1 or WP_034733364.1.
- D-Malate + NAD+ => CO2 + NADH + Pyruvate in the cytosol. Malate decarboxylating oxidoreductase (decarboxylating) (EC 1.1.1.83), no gene assigned.
- ATP + D-Tagatose 6-phosphate => ADP + H+ + D-Tagatose 1,6-biphosphate in the cytosol. Phosphofructokinase (EC 2.7.1.56), encoded by WP_034734257.1.
- 2-Phosphoglycolate + H2O => Glycolate + Phosphate in the cytosol. Phosphoglycolate phosphatase (EC 3.1.3.18), encoded by WP_034729636.1 or WP_051986518.1.
- Glycolate + Menaquinone 8 => Glyoxylate + Menaquinol 8 in the cytosol. Glycolate oxidase, no gene assigned.
- 2-Deoxy-D-ribose 1-phosphate <=> 2-Deoxy-D-ribose 5-phosphate in the cytosol. Phosphopentomutase 2 (deoxyribose) (EC 5.4.2.7), encoded by WP_034734148.1.
- 2-Deoxy-D-ribose 5-phosphate => Acetaldehyde + Glyceraldehyde 3-phosphate in the cytosol. Deoxyribose-phosphate aldolase (EC 4.1.2.4), encoded by WP_034734151.1.
- Acetaldehyde + H2O + NAD+ => Acetate + 2 H+ + NADH in the cytosol. Aldehyde dehydrogenase (acetaldehyde, NAD) (EC 1.2.1.5), encoded by WP_034732240.1.
- H2O + Sucrose => D-Fructose + D-Glucose in the cytosol. Sucrose hydrolyzing enzyme (EC 3.2.1.48), no gene assigned.
- H2O + Trehalose => 2 D-Glucose in the periplasm. Alpha,alpha-trehalase (periplasm) (EC 3.2.1.28), no gene assigned.